Entner-Doudoroff pathway in Moellerella wisconsensis ATCC 35017

Class: Carbohydrate metabolism. Proteins placed by automatic annotation (unreviewed entries).

Member: phosphogluconate dehydratase (EC 4.2.1.12). Genes: edd (M992_0869, A0A0N0Z973)
  6-phospho-D-gluconate = 2-dehydro-3-deoxy-6-phospho-D-gluconate + H2O [RHEA:17277]
